Pathway: Taurine and hypotaurine metabolism - Candidatus Nanopelagicus abundans
KEGG pathway nab00430
Organism: Candidatus Nanopelagicus abundans (Prokaryotes > Bacteria > Actinomycetota > Nanopelagicus)
Projected from a reference pathway through KEGG orthologs, so not all of it need apply to this organism.
Only part of this genome's gene assignments is listed here.
Class: Metabolism > Metabolism of other amino acids

Reactions
- 2-Oxoglutarate + Taurine => L-Glutamate + Sulfoacetaldehyde. Taurine + 2-Oxoglutarate <=> Sulfoacetaldehyde + L-Glutamate (R01684, EC 2.6.1.55). Catalysed by taurine---2-oxoglutarate transaminase: B1sIIB91_01190.
